Glycerolipid metabolism in unclassified ML615J-28 Tenericutes (metagenomic species pangenome msp_1999)
Subsystem of Gut microbiome atlas model msp_1999, a genome-scale metabolic model of unclassified ML615J-28 Tenericutes (metagenomic species pangenome msp_1999). It holds 9 reactions.
The model file names no subsystems; reactions are grouped by the subsystem or pathway that their identifiers have in BiGG, VMH, KEGG or MetaCyc, so a group may be only a fragment of its pathway.

- NADH + H+ + D-Glyceraldehyde → NAD + Glycerol in the cytosol. Glycerol:NAD+ oxidoreductase (EC 1.1.1.1, 1.1.1.2, 1.1.1.21, 1.1.1.72), no gene assigned.
- ATP + Glycerol → ADP + Glycerol-3-phosphate in the cytosol. ATP:glycerol 3-phosphotransferase (EC 2.7.1.30), no gene assigned.
- Glycerol-3-phosphate + Acyl-CoA → CoA + 1-Acyl-sn-glycerol 3-phosphate in the cytosol. acyl-CoA:sn-glycerol-3-phosphate 1-O-acyltransferase (EC 2.3.1.15), no gene assigned.
- 1-Acyl-sn-glycerol 3-phosphate + Acyl-CoA → CoA + 1,2-diacyl-sn-glycerol 3-phosphate in the cytosol. 1-acylglycerol-3-phosphate O-acyltransferase (EC 2.3.1.51), no gene assigned.
- NADPH + H+ + D-Glyceraldehyde → NADP + Glycerol in the cytosol. Glycerol:NADP+ oxidoreductase (EC 1.1.1.1, 1.1.1.2, 1.1.1.21, 1.1.1.72), no gene assigned.
- NADH + H+ + 3-Hydroxypropanal → NAD + 1,3-Propanediol in the cytosol. propane-1,3-diol:NAD+ 1-oxidoreductase (EC 1.1.1.202), no gene assigned.
- ATP + 1,2-Diacyl-sn-glycerol → ADP + 1,2-diacyl-sn-glycerol 3-phosphate in the cytosol. ATP:1,2-diacylglycerol 3-phosphotransferase (EC 2.7.1.107), no gene assigned.
- H2O + 1,2-Diacyl-sn-glycerol → Carboxylic acid + H+ + Glyceride in the cytosol. 1,2-Diacyl-sn-glycerol acylhydrolase (EC 3.1.1.3, 3.1.1.79), no gene assigned.
- H2O + Glyceride → Carboxylic acid + H+ + Glycerol in the cytosol. Glycerol-ester acylhydrolase (EC 3.1.1.23, 3.1.1.79), no gene assigned.